D-alanine biosynthesis in Bifidobacterium oedipodis

Class: Amino-acid biosynthesis. Proteins placed by automatic annotation (unreviewed entries).

Sub-pathway: D-alanine from L-alanine
Step 1 of 1: alanine racemase (EC 5.1.1.1). Genes: G1C95_0877 (A0A7Y0HT31)
  L-alanine = D-alanine [RHEA:20249]
